Glycerophospholipid metabolism in Spiroplasma gladiatoris

Class: Membrane lipid metabolism. Proteins placed by automatic annotation (unreviewed entries).

Member: glycerol-3-phosphate dehydrogenase [NAD(P)(+)] (EC 1.1.1.94); glycerol-3-phosphate dehydrogenase (NAD(+)) (EC 1.1.1.8). Genes: gpsA (SGLAD_v1c03060, A0A4P7AGJ1)
  sn-glycerol 3-phosphate + NAD(+) = dihydroxyacetone phosphate + NADH + H(+) [RHEA:11092]
  sn-glycerol 3-phosphate + NADP(+) = dihydroxyacetone phosphate + NADPH + H(+) [RHEA:11096]
